Gut microbiome atlas model msp_0466: Sulfur metabolism
Organism: unclassified Sutterella (metagenomic species pangenome msp_0466)
3 reactions.
The model file names no subsystems; reactions are grouped by the subsystem or pathway that their identifiers have in BiGG, VMH, KEGG or MetaCyc, so a group may be only a fragment of its pathway.

1. 3'-Phospho-5'-adenylyl sulfate 3'(2')-phosphohydrolase (rxn00360), EC 3.1.3.7
   H2O + 3-phosphoadenylylsulfate → Phosphate + H+ + APS  (cytosol)

2. L-Homocysteine hydrogen-sulfide-lyase (deaminating) (rxn00949), EC 4.4.1.2
   H2O + Homocysteine → NH3 + 2-Oxobutyrate + H2S  (cytosol)

3. thiosulfate:cyanide sulfurtranserase (rxn01416), EC 2.8.1.1
   Sulfite + Thiocyanate → HCN + H2S2O3  (cytosol)